Organism: Danio rerio

Receptors in cell-cell communication lists:
- gipr: listed by ConnectomeDB2025; inferred from the human pair; PMID 12627975, 17715056, 7589426, 8795084

Ligand: gip